Organism: Methanosphaerula palustris E1-9c, genome GCF_000021965.1 (Euryarchaeota); 10 of 18 orthologous groups of one pathway present.

- OxdD, Oxalate decarboxylase/archaeal phosphoglucose isomerase (COG2140; EC 5.3.1.9): MPAL_RS05995 (WP_236610446.1, 216 aa)
- RbsK, 6-phosphofructokinase, ribokinase family (COG0524; EC 2.7.1.11): MPAL_RS05425 (WP_012617750.1, 294 aa)
- FbaB, Fructose bisphosphate aldolase, class IA (COG1830; EC 4.1.2.13): MPAL_RS04055 (WP_012617480.1, 307 aa), MPAL_RS13050 (WP_012619199.1, 260 aa), MPAL_RS13055 (WP_012619200.1, 265 aa)
- TpiA, Triosephosphate isomerase (COG0149; EC 5.3.1.1): MPAL_RS08610 (WP_012618357.1, 222 aa)
- GapA, Glyceraldehyde-3-phosphate dehydrogenase (COG0057; EC 1.2.1.12): MPAL_RS13940 (WP_012619364.1, 340 aa)
- Pgk, 3-phosphoglycerate kinase (COG0126; EC 2.7.2.3): MPAL_RS07125 (WP_012618075.1, 398 aa), MPAL_RS13360 (WP_012619257.1, 407 aa)
- GpmA, Phosphoglycerate mutase, BPG-dependent (COG0588; EC 5.4.2.11): MPAL_RS03215 (WP_012617325.1, 249 aa), MPAL_RS15485 (WP_048145255.1, 80 aa)
- ApgM, Phosphoglycerate mutase, BPG-independent, archaeal type (COG3635; EC 5.4.2.12): MPAL_RS10075 (WP_012618639.1, 383 aa), MPAL_RS13270 (WP_012619239.1, 411 aa)
- Eno, Enolase (COG0148; EC 4.2.1.11): MPAL_RS11875 (WP_012618979.1, 395 aa)
- PykF, Pyruvate kinase (COG0469; EC 2.7.1.40): MPAL_RS09305 (WP_236610364.1, 513 aa)
Not found in this genome: Glk (COG0837), Hxk (COG5026), Pgi (COG0166), PfkA (COG0205), Pfk2 (COG4809), Fba (COG0191), Fba1 (COG3588), GpmI (COG0696)

Pathway or system: Glycolysis.
